Lactobacillus_kitasatonis_MAG_01_testmultiplegenomes (TheMEMOLab/SalmonMicrobialGenomeAtlas_SMGA): Reactions with no subsystem (part 2 of 2)
Organism: Lactobacillus kitasatonis
185 reactions and 191 genes.

103. heptosyltransferase III LPS core synthesis (R_rxn08712)
   ADP-L-glycero-D-manno-heptose + Phospho-heptosyl-heptosyl-kdo2-lipidA -> ADP + Heptosyl-phospho-heptosyl-heptosyl-kdo2-lipidA  (cytosol)
   Genes: unknown gene

104. LPS heptose kinase II LPS core synthesis (R_rxn08709)
   ATP + Heptosyl-phospho-heptosyl-heptosyl-kdo2-lipidA -> H+ + ADP + Phospho-heptosyl-phospho-heptosyl-heptosyl-kdo2-lipidA  (cytosol)
   Genes: unknown gene

105. 3 deoxy D manno octulosonic acid transferase III LPS core biosynthesis (R_rxn08954)
   CMP-3-deoxy-D-manno-octulosonate + Phospho-heptosyl-phospho-heptosyl-heptosyl-kdo2-lipidA -> H+ + CMP + Kdo-phospho-heptosyl-phospho-heptosyl-heptosyl-kdo2-lipidA  (cytosol)
   Genes: unknown gene

106. rhamnosyltransferase I LPS core biosynthesis (R_rxn09225)
   4 H+ + DTDP-L-rhamnose + Kdo-phospho-heptosyl-phospho-heptosyl-heptosyl-kdo2-lipidA -> DTDP + Inner core oligosaccharide lipid A (E coli)  (cytosol)
   Genes: unknown gene

107. glucosyltransferase I LPS core synthesis (R_rxn08618)
   UDPglucose + Inner core oligosaccharide lipid A (E coli) -> 4 H+ + UDP + Glucosyl-inner core oligosaccharide lipid A  (cytosol)
   Genes: unknown gene

108. galactosyltransferase I LPS core synthesis (R_rxn08583)
   UDPglucose + Glucosyl-inner core oligosaccharide lipid A -> UDP + Galactosyl-glucosyl-inner core oligosaccharide lipid A  (cytosol)
   Genes: unknown gene

109. glucosyltransferase II LPS core synthesis (R_rxn08619)
   UDPglucose + Galactosyl-glucosyl-inner core oligosaccharide lipid A -> UDP + Glucosyl-galactosyl-glucosyl-inner core oligosaccharide lipid A  (cytosol)
   Genes: unknown gene

110. glucosyltransferase III LPS core synthesis (R_rxn08620)
   UDPglucose + Glucosyl-galactosyl-glucosyl-inner core oligosaccharide lipid A -> UDP + Glucosyl-glucosyl-galactosyl-glucosyl-inner core oligosaccharide lipid A  (cytosol)
   Genes: unknown gene

111. heptosyltransferase IV LPS core synthesis (R_rxn08713)
   ADP-L-glycero-D-manno-heptose + Glucosyl-glucosyl-galactosyl-glucosyl-inner core oligosaccharide lipid A -> ADP + Core oligosaccharide lipid A  (cytosol)
   Genes: unknown gene

112. lactate oxidation (R_rxn08792), EC 1.1.2.3
   L-Lactate + Ubiquinone-8 -> Pyruvate + Ubiquinol-8  (cytosol)
   Genes: Lactobacillus_kitasatonis_MAG_01__testmultiplegenomes.RAST.CDS.1977 or Lactobacillus_kitasatonis_MAG_01__testmultiplegenomes.RAST.CDS.502 or Lactobacillus_kitasatonis_MAG_01__testmultiplegenomes.RAST.CDS.706 or Lactobacillus_kitasatonis_MAG_01__testmultiplegenomes.RAST.CDS.1976

113. murein D D carboxypeptidase murein5px4p periplasm (R_rxn08890), EC 3.4.16.4
   H2O + Two disacharide linked murein units, pentapeptide crosslinked tetrapeptide (A2pm->D-ala) (middle of chain) <-> D-Alanine + Two disacharide linked murein units, tetrapeptide corsslinked tetrapeptide (A2pm->D-ala) (middle of chain)  (cytosol)
   Genes: Lactobacillus_kitasatonis_MAG_01__testmultiplegenomes.RAST.CDS.1993 or Lactobacillus_kitasatonis_MAG_01__testmultiplegenomes.RAST.CDS.2153 or Lactobacillus_kitasatonis_MAG_01__testmultiplegenomes.RAST.CDS.1995

114. murein D D carboxypeptidase murein5p4p periplasm (R_rxn08893), EC 3.4.16.4
   H2O + Two linked disacharide pentapeptide and tetrapeptide murein units (uncrosslinked, middle of chain) <-> D-Alanine + Two linked disacharide tetrapeptide murein units (uncrosslinked, middle of chain)  (cytosol)
   Genes: Lactobacillus_kitasatonis_MAG_01__testmultiplegenomes.RAST.CDS.1993 or Lactobacillus_kitasatonis_MAG_01__testmultiplegenomes.RAST.CDS.2153 or Lactobacillus_kitasatonis_MAG_01__testmultiplegenomes.RAST.CDS.1995

115. murein D D endopeptidase murein4px4px4p periplasm (R_rxn08898)
   H2O + Three disacharide linked murein units (tetrapeptide crosslinked tetrapeptide (A2pm->D-ala) & tetrapeptide corsslinked tetrapeptide (A2pm->D-ala)) (middle of chain) <-> Three disacharide linked murein units (tetrapeptide crosslinked tetrapeptide (A2pm->D-ala), one uncrosslinked tetrapaptide) (middle of chain)  (cytosol)
   Genes: Lactobacillus_kitasatonis_MAG_01__testmultiplegenomes.RAST.CDS.1995 or Lactobacillus_kitasatonis_MAG_01__testmultiplegenomes.RAST.CDS.1993 or Lactobacillus_kitasatonis_MAG_01__testmultiplegenomes.RAST.CDS.2153

116. polyphosphate kinase (R_rxn09176), EC 2.7.4.1
   ATP + Phosphate <-> ADP + Diphosphate  (cytosol)
   Genes: Lactobacillus_kitasatonis_MAG_01__testmultiplegenomes.RAST.CDS.1275 or Lactobacillus_kitasatonis_MAG_01__testmultiplegenomes.RAST.CDS.22 or Lactobacillus_kitasatonis_MAG_01__testmultiplegenomes.RAST.CDS.1276

117. Guanylate kinase (R_rxn09562)
   H+ + GMP + DATP <-> GDP + DADP  (cytosol)
   Genes: Lactobacillus_kitasatonis_MAG_01__testmultiplegenomes.RAST.CDS.542

118. 6 phospho beta glucosidase (R_rxn09992)
   H2O + salc6p -> D-Glucose 6-phosphate + 2 Hydroxymethyl phenol  (cytosol)
   Genes: Lactobacillus_kitasatonis_MAG_01__testmultiplegenomes.RAST.CDS.957 or Lactobacillus_kitasatonis_MAG_01__testmultiplegenomes.RAST.CDS.2195 or Lactobacillus_kitasatonis_MAG_01__testmultiplegenomes.RAST.CDS.46 or Lactobacillus_kitasatonis_MAG_01__testmultiplegenomes.RAST.CDS.2192 or Lactobacillus_kitasatonis_MAG_01__testmultiplegenomes.RAST.CDS.1561 or Lactobacillus_kitasatonis_MAG_01__testmultiplegenomes.RAST.CDS.132

119. NAD kinase dTTP (R_rxn10060), EC 2.7.1.23
   NAD+ + DTTP -> H+ + NADP+ + DTDP  (cytosol)
   Genes: Lactobacillus_kitasatonis_MAG_01__testmultiplegenomes.RAST.CDS.2024 or Lactobacillus_kitasatonis_MAG_01__testmultiplegenomes.RAST.CDS.1037

120. CDP glycerol polyglycerophosphate glycerophosphotransferase (R_rxn10192), EC 2.7.8.12
   45 CDPglycerol + acbdma14gapuc <-> 45 H+ + 45 CMP + prl45tca  (cytosol)
   Genes: Lactobacillus_kitasatonis_MAG_01__testmultiplegenomes.RAST.CDS.402 and Lactobacillus_kitasatonis_MAG_01__testmultiplegenomes.RAST.CDS.402

121. Polyglycerol phosphate alpha glucosyltransferase (R_rxn10193), EC 2.4.1.52
   45 UDPglucose + prl45tca <-> 45 UDP + prl45tcaglc  (cytosol)
   Genes: Lactobacillus_kitasatonis_MAG_01__testmultiplegenomes.RAST.CDS.2102 or Lactobacillus_kitasatonis_MAG_01__testmultiplegenomes.RAST.CDS.2099 or Lactobacillus_kitasatonis_MAG_01__testmultiplegenomes.RAST.CDS.2101 or Lactobacillus_kitasatonis_MAG_01__testmultiplegenomes.RAST.CDS.1587

122. isoheptadecanoyl phosphatidate cytidylyltransferase (R_rxn10220), EC 2.7.7.41
   CTP + pai17 -> H+ + Diphosphate + cdpdihpdecg  (cytosol)
   Genes: Lactobacillus_kitasatonis_MAG_01__testmultiplegenomes.RAST.CDS.1529

123. anteisoheptadecanoyl phosphatidate cytidylyltransferase (R_rxn10221), EC 2.7.7.41
   CTP + paai17 -> H+ + Diphosphate + cdpdaihpdecg  (cytosol)
   Genes: Lactobacillus_kitasatonis_MAG_01__testmultiplegenomes.RAST.CDS.1529

124. isotetradecanoyl phosphatidate cytidylyltransferase (R_rxn10222), EC 2.7.7.41
   CTP + pai14 -> H+ + Diphosphate + cdpditdecg  (cytosol)
   Genes: Lactobacillus_kitasatonis_MAG_01__testmultiplegenomes.RAST.CDS.1529

125. isopentadecanoyl phosphatidate cytidylyltransferase (R_rxn10223), EC 2.7.7.41
   CTP + pai15 -> H+ + Diphosphate + cdpdipdecg  (cytosol)
   Genes: Lactobacillus_kitasatonis_MAG_01__testmultiplegenomes.RAST.CDS.1529

126. anteisopentadecanoyl phosphatidate cytidylyltransferase (R_rxn10224), EC 2.7.7.41
   CTP + paai15 -> H+ + Diphosphate + cdpdaipdecg  (cytosol)
   Genes: Lactobacillus_kitasatonis_MAG_01__testmultiplegenomes.RAST.CDS.1529

127. isohexadecanoyl phosphatidate cytidylyltransferase (R_rxn10225), EC 2.7.7.41
   CTP + pai16 -> H+ + Diphosphate + cdpdihdecg  (cytosol)
   Genes: Lactobacillus_kitasatonis_MAG_01__testmultiplegenomes.RAST.CDS.1529

128. palmitoyl lipoteichoic acid synthesis n24 linked unsubstituted (R_rxn10289), EC 2.7.8.12
   24 CDPglycerol + diglcpg160 <-> 24 H+ + 24 CMP + palmtca1  (cytosol)
   Genes: Lactobacillus_kitasatonis_MAG_01__testmultiplegenomes.RAST.CDS.402

129. palmitoyl lipoteichoic acid synthesis n24 linked glucose substituted (R_rxn10298), EC 2.4.1.52
   24 UDPglucose + palmtca1 <-> 24 UDP + palmtcaglc  (cytosol)
   Genes: Lactobacillus_kitasatonis_MAG_01__testmultiplegenomes.RAST.CDS.2099 or Lactobacillus_kitasatonis_MAG_01__testmultiplegenomes.RAST.CDS.2102 or Lactobacillus_kitasatonis_MAG_01__testmultiplegenomes.RAST.CDS.1587 or Lactobacillus_kitasatonis_MAG_01__testmultiplegenomes.RAST.CDS.2101

130. palmitoyl lipoteichoic acid synthesis n24 linked N acetylglucosamine substituted (R_rxn10307), EC 2.7.8.-
   24 UDP-N-acetyl-D-glucosamine + palmtca1 <-> 24 UDP + palmtcaacgam  (cytosol)
   Genes: Lactobacillus_kitasatonis_MAG_01__testmultiplegenomes.RAST.CDS.847

131. myristoyl lipoteichoic acid synthesis n24 linked unsubstituted (R_rxn10290), EC 2.7.8.12
   24 CDPglycerol + diglcpg140 <-> 24 H+ + 24 CMP + myrstca1  (cytosol)
   Genes: Lactobacillus_kitasatonis_MAG_01__testmultiplegenomes.RAST.CDS.402

132. myristoyl lipoteichoic acid synthesis n24 linked glucose substituted (R_rxn10299), EC 2.4.1.52
   24 UDPglucose + myrstca1 <-> 24 UDP + myrstcaglc  (cytosol)
   Genes: Lactobacillus_kitasatonis_MAG_01__testmultiplegenomes.RAST.CDS.2101 or Lactobacillus_kitasatonis_MAG_01__testmultiplegenomes.RAST.CDS.1587 or Lactobacillus_kitasatonis_MAG_01__testmultiplegenomes.RAST.CDS.2102 or Lactobacillus_kitasatonis_MAG_01__testmultiplegenomes.RAST.CDS.2099

133. myristoyl lipoteichoic acid synthesis n24 linked N acetylglucosamine substituted (R_rxn10308), EC 2.7.8.-
   24 UDP-N-acetyl-D-glucosamine + myrstca1 <-> 24 UDP + myrstcaacgam  (cytosol)
   Genes: Lactobacillus_kitasatonis_MAG_01__testmultiplegenomes.RAST.CDS.847

134. stearoyl lipoteichoic acid synthesis n24 linked unsubstituted (R_rxn10291), EC 2.7.8.12
   24 CDPglycerol + diglcpg180 <-> 24 H+ + 24 CMP + sttca1  (cytosol)
   Genes: Lactobacillus_kitasatonis_MAG_01__testmultiplegenomes.RAST.CDS.402

135. stearoyl lipoteichoic acid synthesis n24 linked glucose substituted (R_rxn10300), EC 2.4.1.52
   24 UDPglucose + sttca1 <-> 24 UDP + sttcaglc  (cytosol)
   Genes: Lactobacillus_kitasatonis_MAG_01__testmultiplegenomes.RAST.CDS.1587 or Lactobacillus_kitasatonis_MAG_01__testmultiplegenomes.RAST.CDS.2101 or Lactobacillus_kitasatonis_MAG_01__testmultiplegenomes.RAST.CDS.2102 or Lactobacillus_kitasatonis_MAG_01__testmultiplegenomes.RAST.CDS.2099

136. stearoyl lipoteichoic acid synthesis n24 linked N acetylglucosamine substituted (R_rxn10309), EC 2.7.8.-
   24 UDP-N-acetyl-D-glucosamine + sttca1 <-> 24 UDP + sttcaacgam  (cytosol)
   Genes: Lactobacillus_kitasatonis_MAG_01__testmultiplegenomes.RAST.CDS.847

137. isoheptadecanoyl lipoteichoic acid synthesis n24 linked unsubstituted (R_rxn10292), EC 2.7.8.12
   24 CDPglycerol + diglcpgi17 <-> 24 H+ + 24 CMP + i17tca1  (cytosol)
   Genes: Lactobacillus_kitasatonis_MAG_01__testmultiplegenomes.RAST.CDS.402

138. anteisoheptadecanoyl lipoteichoic acid synthesis n24 linked unsubstituted (R_rxn10293), EC 2.7.8.12
   24 CDPglycerol + diglcpgai17 <-> 24 H+ + 24 CMP + ai17tca1  (cytosol)
   Genes: Lactobacillus_kitasatonis_MAG_01__testmultiplegenomes.RAST.CDS.402

139. isotetradecanoyl lipoteichoic acid synthesis n24 linked unsubstituted (R_rxn10294), EC 2.7.8.12
   24 CDPglycerol + diglcpgi14 <-> 24 H+ + 24 CMP + i14tca1  (cytosol)
   Genes: Lactobacillus_kitasatonis_MAG_01__testmultiplegenomes.RAST.CDS.402

140. isotetradecanoyl lipoteichoic acid synthesis n24 linked glucose substituted (R_rxn10303), EC 2.4.1.52
   24 UDPglucose + i14tca1 <-> 24 UDP + i14tcaglc  (cytosol)
   Genes: Lactobacillus_kitasatonis_MAG_01__testmultiplegenomes.RAST.CDS.2099 or Lactobacillus_kitasatonis_MAG_01__testmultiplegenomes.RAST.CDS.2102 or Lactobacillus_kitasatonis_MAG_01__testmultiplegenomes.RAST.CDS.2101 or Lactobacillus_kitasatonis_MAG_01__testmultiplegenomes.RAST.CDS.1587

141. isotetradecanoyl lipoteichoic acid synthesis n24 linked N acetylglucosamine substituted (R_rxn10312), EC 2.7.8.-
   24 UDP-N-acetyl-D-glucosamine + i14tca1 <-> 24 UDP + i14tcaacgam  (cytosol)
   Genes: Lactobacillus_kitasatonis_MAG_01__testmultiplegenomes.RAST.CDS.847

142. isopentadecanoyl lipoteichoic acid synthesis n24 linked unsubstituted (R_rxn10295), EC 2.7.8.12
   24 CDPglycerol + diglcpgi15 <-> 24 H+ + 24 CMP + i15tca1  (cytosol)
   Genes: Lactobacillus_kitasatonis_MAG_01__testmultiplegenomes.RAST.CDS.402

143. isopentadecanoyl lipoteichoic acid synthesis n24 linked N acetylglucosamine substituted (R_rxn10313), EC 2.7.8.-
   24 UDP-N-acetyl-D-glucosamine + i15tca1 <-> 24 UDP + i15tcaacgam  (cytosol)
   Genes: Lactobacillus_kitasatonis_MAG_01__testmultiplegenomes.RAST.CDS.847

144. anteisopentadecanoyl lipoteichoic acid synthesis n24 linked unsubstituted (R_rxn10296), EC 2.7.8.12
   24 CDPglycerol + diglcpgai15 <-> 24 H+ + 24 CMP + ai15tca1  (cytosol)
   Genes: Lactobacillus_kitasatonis_MAG_01__testmultiplegenomes.RAST.CDS.402

145. anteisopentadecanoyl lipoteichoic acid synthesis n24 linked N acetylglucosamine substituted (R_rxn10314), EC 2.7.8.-
   24 UDP-N-acetyl-D-glucosamine + ai15tca1 <-> 24 UDP + ai15tcaacgam  (cytosol)
   Genes: Lactobacillus_kitasatonis_MAG_01__testmultiplegenomes.RAST.CDS.847

146. isohexadecanoyl lipoteichoic acid synthesis n24 linked unsubstituted (R_rxn10297), EC 2.7.8.12
   24 CDPglycerol + diglcpgi16 <-> 24 H+ + 24 CMP + i16tca1  (cytosol)
   Genes: Lactobacillus_kitasatonis_MAG_01__testmultiplegenomes.RAST.CDS.402

147. isohexadecanoyl lipoteichoic acid synthesis n24 linked glucose substituted (R_rxn10306), EC 2.4.1.52
   24 UDPglucose + i16tca1 <-> 24 UDP + i16tcaglc  (cytosol)
   Genes: Lactobacillus_kitasatonis_MAG_01__testmultiplegenomes.RAST.CDS.2102 or Lactobacillus_kitasatonis_MAG_01__testmultiplegenomes.RAST.CDS.2099 or Lactobacillus_kitasatonis_MAG_01__testmultiplegenomes.RAST.CDS.1587 or Lactobacillus_kitasatonis_MAG_01__testmultiplegenomes.RAST.CDS.2101

148. isohexadecanoyl lipoteichoic acid synthesis n24 linked N acetylglucosamine substituted (R_rxn10315), EC 2.7.8.-
   24 UDP-N-acetyl-D-glucosamine + i16tca1 <-> 24 UDP + i16tcaacgam  (cytosol)
   Genes: Lactobacillus_kitasatonis_MAG_01__testmultiplegenomes.RAST.CDS.847

149. R05611 (R_rxn12008), EC 2.5.1.-
   Isopentenyl diphosphate + All-trans-Heptaprenyl diphosphate -> H+ + Diphosphate + All-trans-Octaprenyl diphosphate  (cytosol)
   Genes: unknown gene

150. 2 octaprenyl 6 methoxyphenol hydroxylase (R_rxn12224)
   O2 + 2-Octaprenyl-6-methoxyphenol -> H2O + 2-Octaprenyl-6-methoxy-1,4-benzoquinone  (cytosol)
   Genes: unknown gene

151. 2 octaprenylphenol hydroxylase (R_rxn12225)
   O2 + 2 2-Octaprenylphenol -> 2 2-Octaprenyl-6-hydroxyphenol  (cytosol)
   Genes: unknown gene

152. RXN0 6975c (R_rxn12633), EC 3.4.13.18
   H2O + alaasp <-> L-Aspartate + L-Alanine  (cytosol)
   Genes: Lactobacillus_kitasatonis_MAG_01__testmultiplegenomes.RAST.CDS.635 or (Lactobacillus_kitasatonis_MAG_01__testmultiplegenomes.RAST.CDS.2159 or Lactobacillus_kitasatonis_MAG_01__testmultiplegenomes.RAST.CDS.1998)

153. methionyl aminopeptidase (R_rxn12636)
   H2O + H+ + metala <-> L-Methionine + L-Alanine  (cytosol)
   Genes: Lactobacillus_kitasatonis_MAG_01__testmultiplegenomes.RAST.CDS.635 or (Lactobacillus_kitasatonis_MAG_01__testmultiplegenomes.RAST.CDS.1998 or Lactobacillus_kitasatonis_MAG_01__testmultiplegenomes.RAST.CDS.2159)

154. RXN0 6976c (R_rxn12639), EC 3.4.13.18
   H2O + alagln <-> L-Glutamine + L-Alanine  (cytosol)
   Genes: Lactobacillus_kitasatonis_MAG_01__testmultiplegenomes.RAST.CDS.635 or (Lactobacillus_kitasatonis_MAG_01__testmultiplegenomes.RAST.CDS.2159 or Lactobacillus_kitasatonis_MAG_01__testmultiplegenomes.RAST.CDS.1998)

155. methionyl aminopeptidase (R_rxn12640)
   H2O + alaglu <-> L-Glutamate + L-Alanine  (cytosol)
   Genes: Lactobacillus_kitasatonis_MAG_01__testmultiplegenomes.RAST.CDS.635 or (Lactobacillus_kitasatonis_MAG_01__testmultiplegenomes.RAST.CDS.1998 or Lactobacillus_kitasatonis_MAG_01__testmultiplegenomes.RAST.CDS.2159)

156. RXN0 6977c (R_rxn12641), EC 3.4.13.18
   H2O + L-alanylglycine <-> L-Alanine + Glycine  (cytosol)
   Genes: Lactobacillus_kitasatonis_MAG_01__testmultiplegenomes.RAST.CDS.635 or (Lactobacillus_kitasatonis_MAG_01__testmultiplegenomes.RAST.CDS.2159 or Lactobacillus_kitasatonis_MAG_01__testmultiplegenomes.RAST.CDS.1998)

157. RXN0 6978c (R_rxn12642), EC 3.4.13.18
   H2O + L alaninylhistidine <-> L-Alanine + L-Histidine  (cytosol)
   Genes: Lactobacillus_kitasatonis_MAG_01__testmultiplegenomes.RAST.CDS.635 or (Lactobacillus_kitasatonis_MAG_01__testmultiplegenomes.RAST.CDS.1998 or Lactobacillus_kitasatonis_MAG_01__testmultiplegenomes.RAST.CDS.2159)

158. methionyl aminopeptidase (R_rxn12644)
   H2O + L alaninylthreonine <-> L-Alanine + L-Threonine  (cytosol)
   Genes: Lactobacillus_kitasatonis_MAG_01__testmultiplegenomes.RAST.CDS.635 or (Lactobacillus_kitasatonis_MAG_01__testmultiplegenomes.RAST.CDS.2159 or Lactobacillus_kitasatonis_MAG_01__testmultiplegenomes.RAST.CDS.1998)

159. methionyl aminopeptidase (R_rxn12634)
   H2O + L glycinylglutamate <-> L-Glutamate + Glycine  (cytosol)
   Genes: Lactobacillus_kitasatonis_MAG_01__testmultiplegenomes.RAST.CDS.635 or (Lactobacillus_kitasatonis_MAG_01__testmultiplegenomes.RAST.CDS.1998 or Lactobacillus_kitasatonis_MAG_01__testmultiplegenomes.RAST.CDS.2159)

160. 10 Formyltetrahydrofolate L glutamate ligase ADP forming (R_rxn01210), EC 6.3.2.12, 6.3.2.17
   ATP + L-Glutamate + 10-Formyltetrahydrofolate -> H+ + ADP + Phosphate + 10-Formyltetrahydrofolyl L-glutamate  (cytosol)
   Genes: (Lactobacillus_kitasatonis_MAG_01__testmultiplegenomes.RAST.CDS.1371 or Lactobacillus_kitasatonis_MAG_01__testmultiplegenomes.RAST.CDS.183) and (Lactobacillus_kitasatonis_MAG_01__testmultiplegenomes.RAST.CDS.183 or Lactobacillus_kitasatonis_MAG_01__testmultiplegenomes.RAST.CDS.1371)

161. RXN0 6974c (R_rxn12635), EC 3.4.13.18
   H2O + L Glycinylmethionine <-> L-Methionine + Glycine  (cytosol)
   Genes: Lactobacillus_kitasatonis_MAG_01__testmultiplegenomes.RAST.CDS.635 or (Lactobacillus_kitasatonis_MAG_01__testmultiplegenomes.RAST.CDS.2159 or Lactobacillus_kitasatonis_MAG_01__testmultiplegenomes.RAST.CDS.1998)

162. RXN0 6987c (R_rxn12637), EC 3.4.13.18
   H2O + glyasp <-> L-Aspartate + Glycine  (cytosol)
   Genes: Lactobacillus_kitasatonis_MAG_01__testmultiplegenomes.RAST.CDS.635 or (Lactobacillus_kitasatonis_MAG_01__testmultiplegenomes.RAST.CDS.2159 or Lactobacillus_kitasatonis_MAG_01__testmultiplegenomes.RAST.CDS.1998)

163. methionyl aminopeptidase (R_rxn12645)
   H2O + glyasn <-> L-Asparagine + Glycine  (cytosol)
   Genes: Lactobacillus_kitasatonis_MAG_01__testmultiplegenomes.RAST.CDS.635 or (Lactobacillus_kitasatonis_MAG_01__testmultiplegenomes.RAST.CDS.2159 or Lactobacillus_kitasatonis_MAG_01__testmultiplegenomes.RAST.CDS.1998)

164. RXN0 6983c (R_rxn12646), EC 3.4.13.18
   H2O + L glycinylglutamine <-> L-Glutamine + Glycine  (cytosol)
   Genes: Lactobacillus_kitasatonis_MAG_01__testmultiplegenomes.RAST.CDS.635 or (Lactobacillus_kitasatonis_MAG_01__testmultiplegenomes.RAST.CDS.1998 or Lactobacillus_kitasatonis_MAG_01__testmultiplegenomes.RAST.CDS.2159)

165. Gly Cys aminopeptidase (R_rxn12844), EC 3.4.11.2
   H2O + glycys <-> Glycine + L-Cysteine  (cytosol)
   Genes: Lactobacillus_kitasatonis_MAG_01__testmultiplegenomes.RAST.CDS.635 or (Lactobacillus_kitasatonis_MAG_01__testmultiplegenomes.RAST.CDS.2159 or Lactobacillus_kitasatonis_MAG_01__testmultiplegenomes.RAST.CDS.1998)

166. Gly Leu aminopeptidase (R_rxn12845), EC 3.4.11.2
   H2O + Glycylleucine <-> Glycine + L-Leucine  (cytosol)
   Genes: Lactobacillus_kitasatonis_MAG_01__testmultiplegenomes.RAST.CDS.635 or (Lactobacillus_kitasatonis_MAG_01__testmultiplegenomes.RAST.CDS.1998 or Lactobacillus_kitasatonis_MAG_01__testmultiplegenomes.RAST.CDS.2159)

167. Gly Phe aminopeptidase (R_rxn12846), EC 3.4.11.2
   H2O + Glycylphenylalanine <-> L-Phenylalanine + Glycine  (cytosol)
   Genes: Lactobacillus_kitasatonis_MAG_01__testmultiplegenomes.RAST.CDS.635 or (Lactobacillus_kitasatonis_MAG_01__testmultiplegenomes.RAST.CDS.2159 or Lactobacillus_kitasatonis_MAG_01__testmultiplegenomes.RAST.CDS.1998)

168. Gly Try aminopeptidase (R_rxn12847), EC 3.4.11.2
   H2O + glytyr <-> L-Tyrosine + Glycine  (cytosol)
   Genes: Lactobacillus_kitasatonis_MAG_01__testmultiplegenomes.RAST.CDS.635 or (Lactobacillus_kitasatonis_MAG_01__testmultiplegenomes.RAST.CDS.2159 or Lactobacillus_kitasatonis_MAG_01__testmultiplegenomes.RAST.CDS.1998)

169. L methionine thioredoxin disulfide S oxidoreductase L methionine R S oxide forming (R_rxn07439), EC 1.8.4.14
   H2O + L-Methionine + Oxidized thioredoxin <-> Reduced thioredoxin + L-methionine-R-sulfoxide  (cytosol)
   Genes: Lactobacillus_kitasatonis_MAG_01__testmultiplegenomes.RAST.CDS.2185

170. O3 acetyl L serine thiosulfate 2 amino 2 carboxyethyltransferase reducing L cysteine forming (R_rxn05733), EC 2.5.1.47, 2.5.1.49
   O-Acetyl-L-serine + Reduced thioredoxin + Thiosulfate -> H+ + Acetate + L-Cysteine + Oxidized thioredoxin + Sulfite  (cytosol)
   Genes: Lactobacillus_kitasatonis_MAG_01__testmultiplegenomes.RAST.CDS.1622 or Lactobacillus_kitasatonis_MAG_01__testmultiplegenomes.RAST.CDS.738

171. peptide methionine thioredoxin disulfide S oxidoreductase (R_rxn07438), EC 1.8.4.12
   H2O + Oxidized thioredoxin + peptmet_L <-> Reduced thioredoxin + peptmetox_L  (cytosol)
   Genes: Lactobacillus_kitasatonis_MAG_01__testmultiplegenomes.RAST.CDS.2122

172. methionyl aminopeptidase (R_rxn12638)
   H2O + Glycylproline -> Glycine + L-Proline  (cytosol)
   Genes: Lactobacillus_kitasatonis_MAG_01__testmultiplegenomes.RAST.CDS.635 or (Lactobacillus_kitasatonis_MAG_01__testmultiplegenomes.RAST.CDS.1998 or Lactobacillus_kitasatonis_MAG_01__testmultiplegenomes.RAST.CDS.2159)

173. RXN0 6979c (R_rxn12643), EC 3.4.13.18
   H2O + L alaninylleucine -> L-Alanine + L-Leucine  (cytosol)
   Genes: Lactobacillus_kitasatonis_MAG_01__testmultiplegenomes.RAST.CDS.635 or (Lactobacillus_kitasatonis_MAG_01__testmultiplegenomes.RAST.CDS.2159 or Lactobacillus_kitasatonis_MAG_01__testmultiplegenomes.RAST.CDS.1998)

174. Protein biosynthesis (R_rxn13782)
   -> proteinsynth  (cytosol)
   Genes: (Lactobacillus_kitasatonis_MAG_01__testmultiplegenomes.RAST.CDS.1664 and Lactobacillus_kitasatonis_MAG_01__testmultiplegenomes.RAST.CDS.661 and Lactobacillus_kitasatonis_MAG_01__testmultiplegenomes.RAST.CDS.961 and Lactobacillus_kitasatonis_MAG_01__testmultiplegenomes.RAST.CDS.1663 and Lactobacillus_kitasatonis_MAG_01__testmultiplegenomes.RAST.CDS.666 and Lactobacillus_kitasatonis_MAG_01__testmultiplegenomes.RAST.CDS.388 and Lactobacillus_kitasatonis_MAG_01__testmultiplegenomes.RAST.CDS.1413 and Lactobacillus_kitasatonis_MAG_01__testmultiplegenomes.RAST.CDS.1418 and (Lactobacillus_kitasatonis_MAG_01__testmultiplegenomes.RAST.CDS.1411 or Lactobacillus_kitasatonis_MAG_01__testmultiplegenomes.RAST.CDS.660) and Lactobacillus_kitasatonis_MAG_01__testmultiplegenomes.RAST.CDS.1000 and Lactobacillus_kitasatonis_MAG_01__testmultiplegenomes.RAST.CDS.2055 and Lactobacillus_kitasatonis_MAG_01__testmultiplegenomes.RAST.CDS.376 and Lactobacillus_kitasatonis_MAG_01__testmultiplegenomes.RAST.CDS.1996 and Lactobacillus_kitasatonis_MAG_01__testmultiplegenomes.RAST.CDS.778 and Lactobacillus_kitasatonis_MAG_01__testmultiplegenomes.RAST.CDS.1415 and Lactobacillus_kitasatonis_MAG_01__testmultiplegenomes.RAST.CDS.1835 and Lactobacillus_kitasatonis_MAG_01__testmultiplegenomes.RAST.CDS.1129 and Lactobacillus_kitasatonis_MAG_01__testmultiplegenomes.RAST.CDS.709 and Lactobacillus_kitasatonis_MAG_01__testmultiplegenomes.RAST.CDS.1417 and Lactobacillus_kitasatonis_MAG_01__testmultiplegenomes.RAST.CDS.1416 and Lactobacillus_kitasatonis_MAG_01__testmultiplegenomes.RAST.CDS.1999 and Lactobacillus_kitasatonis_MAG_01__testmultiplegenomes.RAST.CDS.1264 and Lactobacillus_kitasatonis_MAG_01__testmultiplegenomes.RAST.CDS.1071 and Lactobacillus_kitasatonis_MAG_01__testmultiplegenomes.RAST.CDS.1414 and Lactobacillus_kitasatonis_MAG_01__testmultiplegenomes.RAST.CDS.2054 and Lactobacillus_kitasatonis_MAG_01__testmultiplegenomes.RAST.CDS.725 and Lactobacillus_kitasatonis_MAG_01__testmultiplegenomes.RAST.CDS.708 and Lactobacillus_kitasatonis_MAG_01__testmultiplegenomes.RAST.CDS.1608 and Lactobacillus_kitasatonis_MAG_01__testmultiplegenomes.RAST.CDS.2000 and Lactobacillus_kitasatonis_MAG_01__testmultiplegenomes.RAST.CDS.724 and Lactobacillus_kitasatonis_MAG_01__testmultiplegenomes.RAST.CDS.1421 and (Lactobacillus_kitasatonis_MAG_01__testmultiplegenomes.RAST.CDS.419 or Lactobacillus_kitasatonis_MAG_01__testmultiplegenomes.RAST.CDS.602) and Lactobacillus_kitasatonis_MAG_01__testmultiplegenomes.RAST.CDS.2181 and Lactobacillus_kitasatonis_MAG_01__testmultiplegenomes.RAST.CDS.389 and Lactobacillus_kitasatonis_MAG_01__testmultiplegenomes.RAST.CDS.258 and Lactobacillus_kitasatonis_MAG_01__testmultiplegenomes.RAST.CDS.1983 and Lactobacillus_kitasatonis_MAG_01__testmultiplegenomes.RAST.CDS.1420 and Lactobacillus_kitasatonis_MAG_01__testmultiplegenomes.RAST.CDS.1524 and Lactobacillus_kitasatonis_MAG_01__testmultiplegenomes.RAST.CDS.1412 and Lactobacillus_kitasatonis_MAG_01__testmultiplegenomes.RAST.CDS.1088 and (Lactobacillus_kitasatonis_MAG_01__testmultiplegenomes.RAST.CDS.380 or Lactobacillus_kitasatonis_MAG_01__testmultiplegenomes.RAST.CDS.265) and (Lactobacillus_kitasatonis_MAG_01__testmultiplegenomes.RAST.CDS.418 or Lactobacillus_kitasatonis_MAG_01__testmultiplegenomes.RAST.CDS.609) and Lactobacillus_kitasatonis_MAG_01__testmultiplegenomes.RAST.CDS.545 and Lactobacillus_kitasatonis_MAG_01__testmultiplegenomes.RAST.CDS.665 and Lactobacillus_kitasatonis_MAG_01__testmultiplegenomes.RAST.CDS.1930 and Lactobacillus_kitasatonis_MAG_01__testmultiplegenomes.RAST.CDS.664 and Lactobacillus_kitasatonis_MAG_01__testmultiplegenomes.RAST.CDS.1266 and (Lactobacillus_kitasatonis_MAG_01__testmultiplegenomes.RAST.CDS.468 or Lactobacillus_kitasatonis_MAG_01__testmultiplegenomes.RAST.CDS.364) and Lactobacillus_kitasatonis_MAG_01__testmultiplegenomes.RAST.CDS.752 and Lactobacillus_kitasatonis_MAG_01__testmultiplegenomes.RAST.CDS.751 and Lactobacillus_kitasatonis_MAG_01__testmultiplegenomes.RAST.CDS.663 and Lactobacillus_kitasatonis_MAG_01__testmultiplegenomes.RAST.CDS.2053 and Lactobacillus_kitasatonis_MAG_01__testmultiplegenomes.RAST.CDS.662 and (Lactobacillus_kitasatonis_MAG_01__testmultiplegenomes.RAST.CDS.1752 or Lactobacillus_kitasatonis_MAG_01__testmultiplegenomes.RAST.CDS.1125 or Lactobacillus_kitasatonis_MAG_01__testmultiplegenomes.RAST.CDS.1751) and Lactobacillus_kitasatonis_MAG_01__testmultiplegenomes.RAST.CDS.1704 and Lactobacillus_kitasatonis_MAG_01__testmultiplegenomes.RAST.CDS.156 and Lactobacillus_kitasatonis_MAG_01__testmultiplegenomes.RAST.CDS.1370 and Lactobacillus_kitasatonis_MAG_01__testmultiplegenomes.RAST.CDS.1393) or Lactobacillus_kitasatonis_MAG_01__testmultiplegenomes.RAST.CDS.1970 or Lactobacillus_kitasatonis_MAG_01__testmultiplegenomes.RAST.CDS.377 or Lactobacillus_kitasatonis_MAG_01__testmultiplegenomes.RAST.CDS.777

175. DNA replication (R_rxn13783)
   -> dnarep  (cytosol)
   Genes: Lactobacillus_kitasatonis_MAG_01__testmultiplegenomes.RAST.CDS.1532 or ((Lactobacillus_kitasatonis_MAG_01__testmultiplegenomes.RAST.CDS.1060 or Lactobacillus_kitasatonis_MAG_01__testmultiplegenomes.RAST.CDS.1689) and Lactobacillus_kitasatonis_MAG_01__testmultiplegenomes.RAST.CDS.96 and Lactobacillus_kitasatonis_MAG_01__testmultiplegenomes.RAST.CDS.521 and Lactobacillus_kitasatonis_MAG_01__testmultiplegenomes.RAST.CDS.1707 and Lactobacillus_kitasatonis_MAG_01__testmultiplegenomes.RAST.CDS.1805 and Lactobacillus_kitasatonis_MAG_01__testmultiplegenomes.RAST.CDS.1806 and Lactobacillus_kitasatonis_MAG_01__testmultiplegenomes.RAST.CDS.766 and Lactobacillus_kitasatonis_MAG_01__testmultiplegenomes.RAST.CDS.1665 and Lactobacillus_kitasatonis_MAG_01__testmultiplegenomes.RAST.CDS.544 and Lactobacillus_kitasatonis_MAG_01__testmultiplegenomes.RAST.CDS.1765 and Lactobacillus_kitasatonis_MAG_01__testmultiplegenomes.RAST.CDS.772 and Lactobacillus_kitasatonis_MAG_01__testmultiplegenomes.RAST.CDS.1089 and Lactobacillus_kitasatonis_MAG_01__testmultiplegenomes.RAST.CDS.1868 and Lactobacillus_kitasatonis_MAG_01__testmultiplegenomes.RAST.CDS.95) or Lactobacillus_kitasatonis_MAG_01__testmultiplegenomes.RAST.CDS.750

176. RNA transcription (R_rxn13784)
   -> rnatrans  (cytosol)
   Genes: Lactobacillus_kitasatonis_MAG_01__testmultiplegenomes.RAST.CDS.1534 and Lactobacillus_kitasatonis_MAG_01__testmultiplegenomes.RAST.CDS.1688 and (Lactobacillus_kitasatonis_MAG_01__testmultiplegenomes.RAST.CDS.1423 or Lactobacillus_kitasatonis_MAG_01__testmultiplegenomes.RAST.CDS.1789) and Lactobacillus_kitasatonis_MAG_01__testmultiplegenomes.RAST.CDS.749 and (Lactobacillus_kitasatonis_MAG_01__testmultiplegenomes.RAST.CDS.1789 or Lactobacillus_kitasatonis_MAG_01__testmultiplegenomes.RAST.CDS.1423)

177. RXN 13329c (R_rxn23589)
   Ammonium + Glyoxylate -> H2O + imogly  (cytosol)
   Genes: unknown gene

178. biotin carboxyl carrier protein carbon dioxide ligase ADP forming (R_rxn06672), EC 6.3.4.14
   ATP + Bicarbonate + Holocarboxylase (biotin covalent bound to Lys residue of apoC) -> H+ + ADP + Phosphate + Apocarboxylase (Lys residue)  (cytosol)
   Genes: (Lactobacillus_kitasatonis_MAG_01__testmultiplegenomes.RAST.CDS.982 or Lactobacillus_kitasatonis_MAG_01__testmultiplegenomes.RAST.CDS.446) and Lactobacillus_kitasatonis_MAG_01__testmultiplegenomes.RAST.CDS.984 and (Lactobacillus_kitasatonis_MAG_01__testmultiplegenomes.RAST.CDS.442 or Lactobacillus_kitasatonis_MAG_01__testmultiplegenomes.RAST.CDS.977)

179. Acetyl CoA carbon dioxide ligase ADP forming (R_rxn06673), EC 6.4.1.2
   Acetyl-CoA + Apocarboxylase (Lys residue) -> Malonyl CoA + Holocarboxylase (biotin covalent bound to Lys residue of apoC)  (cytosol)
   Genes: (Lactobacillus_kitasatonis_MAG_01__testmultiplegenomes.RAST.CDS.981 or Lactobacillus_kitasatonis_MAG_01__testmultiplegenomes.RAST.CDS.445) and (Lactobacillus_kitasatonis_MAG_01__testmultiplegenomes.RAST.CDS.444 or Lactobacillus_kitasatonis_MAG_01__testmultiplegenomes.RAST.CDS.980)

180. fumarate reductase (R_rxn08527), EC 1.3.99.1
   Fumarate + Menaquinol 8 <-> Succinate + Menaquinone 8  (cytosol)
   Genes: Lactobacillus_kitasatonis_MAG_01__testmultiplegenomes.RAST.CDS.1034 or Lactobacillus_kitasatonis_MAG_01__testmultiplegenomes.RAST.CDS.473 or Lactobacillus_kitasatonis_MAG_01__testmultiplegenomes.RAST.CDS.477 or Lactobacillus_kitasatonis_MAG_01__testmultiplegenomes.RAST.CDS.476

181. L Lactate dehydrogenase menaquinone (R_rxn08793), EC 1.1.2.3
   L-Lactate + Menaquinone 8 -> Pyruvate + Menaquinol 8  (cytosol)
   Genes: Lactobacillus_kitasatonis_MAG_01__testmultiplegenomes.RAST.CDS.706 or Lactobacillus_kitasatonis_MAG_01__testmultiplegenomes.RAST.CDS.1976 or Lactobacillus_kitasatonis_MAG_01__testmultiplegenomes.RAST.CDS.1977 or Lactobacillus_kitasatonis_MAG_01__testmultiplegenomes.RAST.CDS.502

182. NADH dehydrogenase menaquinone 8 0 protons (R_rxn08971), EC 1.6.5.3
   H+ + NADH + Menaquinone 8 -> NAD+ + Menaquinol 8  (cytosol)
   Genes: Lactobacillus_kitasatonis_MAG_01__testmultiplegenomes.RAST.CDS.1240 or Lactobacillus_kitasatonis_MAG_01__testmultiplegenomes.RAST.CDS.1508 or Lactobacillus_kitasatonis_MAG_01__testmultiplegenomes.RAST.CDS.1425

183. fumarate reductase (R_rxn08528), EC 1.3.99.1
   Fumarate + 2-Demethylmenaquinol 8 <-> Succinate + 2-Demethylmenaquinone 8  (cytosol)
   Genes: Lactobacillus_kitasatonis_MAG_01__testmultiplegenomes.RAST.CDS.477 or Lactobacillus_kitasatonis_MAG_01__testmultiplegenomes.RAST.CDS.476 or Lactobacillus_kitasatonis_MAG_01__testmultiplegenomes.RAST.CDS.1034 or Lactobacillus_kitasatonis_MAG_01__testmultiplegenomes.RAST.CDS.473

184. quinone reductase (R_rxn08976), EC 1.6.5.2, 1.6.5.3
   H+ + NADH + 2-Demethylmenaquinone 8 -> NAD+ + 2-Demethylmenaquinol 8  (cytosol)
   Genes: Lactobacillus_kitasatonis_MAG_01__testmultiplegenomes.RAST.CDS.1508 or Lactobacillus_kitasatonis_MAG_01__testmultiplegenomes.RAST.CDS.1240 or Lactobacillus_kitasatonis_MAG_01__testmultiplegenomes.RAST.CDS.1425

185. S adenosylmethione 2 demethylmenaquinone methyltransferase (R_rxn10094)
   S-Adenosyl-L-methionine + 2-Demethylmenaquinone 8 -> H+ + S-Adenosyl-L-homocysteine + Menaquinone 8  (cytosol)
   Genes: unknown gene